Receptor: thbd
Organism: Xenopus tropicalis

Ligands in cell-cell communication lists:
- cxcl2: listed by ConnectomeDB2025; inferred from the human pair; PMID 9395524